Organism: Zea mays
Source: MapMan bin assignment (PLAZA 5.0)

Genes assigned to this bin (3):
- LOC100280761 (RNA-binding protein 8A)
- LOC100283893 (RNA-binding protein 8A)
- LOC100283928 (uncharacterized LOC100283928)

MapMan bin: Protein biosynthesis > mRNA quality control > Exon Junction complex (EJC) > core components > component Y14
Identifier: 17.3.1.1.3
Parent bin: Protein biosynthesis > mRNA quality control > Exon Junction complex (EJC) > core components
